(R,R)-butane-2,3-diol biosynthesis in Corynebacterium renale

Class: Polyol metabolism. Proteins placed by automatic annotation (unreviewed entries).

Sub-pathway: (R,R)-butane-2,3-diol from pyruvate
Step 2 of 3: acetolactate decarboxylase (EC 4.1.1.5). Genes: ATK06_2101 (A0A2A9DRF4)
  (2S)-2-acetolactate + H(+) = (R)-acetoin + CO2 [RHEA:21580]
